A KEGG organism pathway
Organism: Pseudomonas abietaniphila (Prokaryotes > Bacteria > other Gammaproteobacteria > Pseudomonas)
Genes are placed on KEGG's reference pathway by orthology. The organism may not use every step.
Only part of this genome's gene assignments is listed here.

[Reaction sequence 1]
Step 1: L-Serine => O-Acetyl-L-serine. L-Serine + Acetyl-CoA <=> O-Acetyl-L-serine + CoA (R00586, EC 2.3.1.30). Catalysed by serine O-acetyltransferase: epsC (ABDX87_12750), cysE (ABDX87_19070).
Step 2: O-Acetyl-L-serine + Hydrogen sulfide => L-Cysteine. O-Acetyl-L-serine + Hydrogen sulfide <=> L-Cysteine + Acetate (R00897, EC 2.5.1.47). Catalysed by cysteine synthase: cysK (ABDX87_20545).

[Further reactions]
* Sulfate <=> Adenylyl sulfate. ATP + Sulfate <=> Diphosphate + Adenylyl sulfate (R00529, EC 2.7.7.4). Catalysed by bifunctional enzyme CysN/CysC: cysN (ABDX87_08815); sulfate adenylyltransferase subunit 2: cysD (ABDX87_08820).
* Adenylyl sulfate => 3'-Phosphoadenylyl sulfate. ATP + Adenylyl sulfate <=> ADP + 3'-Phosphoadenylyl sulfate (R00509, EC 2.7.1.25). Catalysed by bifunctional enzyme CysN/CysC: cysN.

[Other genes on the map]
* tauB (ABDX87_15485): taurine transport system ATP-binding protein [K10831; EC 7.6.2.7]

The pathway described above: Sulfur metabolism - Pseudomonas abietaniphila
KEGG pathway pabn00920
Class: Metabolism > Energy metabolism

[Modules complete in this genome]
* Cysteine biosynthesis, serine => cysteine (M00021)
